Target: Ctdsp2
Organism: Mus musculus (translated from human by orthology)
Evidence: text mining, prediction, high-throughput screens or automatic expansion of pathway diagrams; not curated as such by hand
Identifier: Q8BX07
Protein name: Carboxy-terminal domain RNA polymerase II polypeptide A small phosphatase 2

Text-mined or predicted regulation:
Transcription factors without a cited paper, each regulates transcription of Ctdsp2: Cebpa, Ctcf, E2f1, Ets1, Fos, Foxa1, Gata2, Gata3, Hnf4a, Prdm14, Stat1, Tfap2c, Znf263 [PAZAR, DoRothEA confidence D]; Cebpd, Cebpg, Foxp2, Ikzf1, Pax5, Sp4, Tbp, Tgif2, Zbtb11, Zfx, Zhx2, Zkscan1 [ReMap, DoRothEA confidence D]; Egr1 [JASPAR, PAZAR, ReMap, DoRothEA confidence B]; Tead2 [JASPAR, ReMap, DoRothEA confidence C]